Path2Models BMID000000142631: Biosynthesis of ansamycins
Organism: Candidatus Kinetoplastibacterium blastocrithidii (ex Strigomonas culicis)
1 reaction and 1 gene.
The model assigns no subsystems; reactions are grouped by the KEGG pathway of their KEGG reaction, so a group may be only a fragment of its pathway. Arrows are two-way because the pipeline did not curate directions.

1. sedoheptulose-7-phosphate:D-glyceraldehyde-3-phosphate glycolaldehydetransferase, EC 2.2.1.-, 2.2.1.1
   sedoheptulose 7-phosphate(2-) + 1-deoxy-1-imino-D-erythrose 4-phosphate <=> 3-amino-3-deoxy-D-fructose 6-phosphate + D-ribose 5-phosphate  (intracellular)
   Genes: CKBE_00287